Gluconeogenesis in Pedobacter psychrophilus

Class: Carbohydrate biosynthesis. Proteins placed by automatic annotation (unreviewed entries).

Member: glucose-6-phosphate isomerase (EC 5.3.1.9). Genes: pgi (A5893_05365, A0A179DIM9)
  alpha-D-glucose 6-phosphate = beta-D-fructose 6-phosphate [RHEA:11816]
Member: triose-phosphate isomerase (EC 5.3.1.1). Genes: tpiA (A5893_07325, A0A179DIW8)
  D-glyceraldehyde 3-phosphate = dihydroxyacetone phosphate [RHEA:18585]
